Staphylococcus epidermidis HD43-10

Carbohydrate-active enzymes of this genome, by CAZy family (locus or protein name [GenBank protein]).
Taxonomy ID: 1282
Lineage: cellular organisms; Bacteria; Bacillati; Bacillota; Bacilli; Caryophanales; Staphylococcaceae; Staphylococcus
Glycoside Hydrolases (GH) in 11 proteins; GlycosylTransferases (GT) in 20 proteins; Carbohydrate Esterases (CE) in 2 proteins; Carbohydrate-Binding Modules (CBM) in 4 proteins

GH1
  H6M02_03225 (LacG) [QRL24162.1]
GH13
  H6M02_06005 [QRL22577.1]
GH25
  H6M02_10990 [QRL23499.1]
GH32
  H6M02_03920 [QRL24291.1]
GH73
  H6M02_02740 [QRL24069.1]
  H6M02_08075 [QRL22975.1]
  H6M02_01130 [QRL23772.1]
  H6M02_04775 [QRL24423.1]
GH170
  H6M02_02705 [QRL24062.1]
GHnc
  H6M02_03665 [QRL24243.1]
  H6M02_01600 [QRL23860.1]
GT2
  H6M02_02435 [QRL24010.1]
  H6M02_09660 [QRL23265.1]
  H6M02_09365 [QRL23207.1]
  H6M02_00990 (PgaC) [QRL23749.1]
GT4
  H6M02_06205 (BshA) [QRL22616.1]
  H6M02_02000 [QRL23933.1]
  H6M02_10075 [QRL23342.1]
  H6M02_00485 [QRL23655.1]
  H6M02_02455 [QRL24014.1]
  H6M02_01075 (GtfA) [QRL23762.1]
  H6M02_10640 [QRL23439.1]
GT8
  H6M02_01080 (GtfB) [QRL23763.1]
GT26
  H6M02_09680 [QRL23269.1]
GT28
  H6M02_06395 [QRL22650.1]
  H6M02_08225 [QRL23000.1]
GT51
  H6M02_04950 [QRL24458.1]
  H6M02_04280 (SgtB) [QRL24358.1]
  H6M02_06245 [QRL22624.1]
GT119
  H6M02_07770 [QRL22915.1]
  H6M02_03720 [QRL24253.1]
CE4
  H6M02_00980 (IcaB) [QRL23747.1]
CE9
  H6M02_09380 (NagA) [QRL23210.1]
CBM50
  H6M02_06105 (EbpS) [QRL22596.1]
  H6M02_09085 [QRL23157.1]
CBM50+CBM50
  H6M02_09570 [QRL23248.1]
CBM50+CBM50+CBM50
  H6M02_10645 (AaE) [QRL23440.1]